A KEGG organism pathway
Organism: Bacteroidales bacterium CF (Prokaryotes > Bacteria > Bacteroidota > unclassified Bacteroidales)
Derived from the reference map by orthology, which does not show that the pathway is active here.

## Reactions
Acetyl-CoA <=> Acetoacetyl-CoA. 2 Acetyl-CoA <=> CoA + Acetoacetyl-CoA (R00238, EC 2.3.1.9). Catalysed by acetyl-CoA C-acetyltransferase: atoB (BRDCF_p1065).
Acetoacetyl-CoA <=> Acetoacetate. Acetoacetyl-CoA + Acetate <=> Acetoacetate + Acetyl-CoA (R01359, EC 2.8.3.8). Catalysed by acetate CoA/acetoacetate CoA-transferase alpha subunit: ctfA (BRDCF_p1076); acetate CoA/acetoacetate CoA-transferase beta subunit: ctfB (BRDCF_p1066).
Succinate <=> Fumarate. Quinone + Succinate <=> Hydroquinone + Fumarate (R02164, EC 1.3.5.1). Catalysed by succinate dehydrogenase flavoprotein subunit: sdhA (BRDCF_p11); succinate dehydrogenase iron-sulfur subunit: sdhB (BRDCF_p10); succinate dehydrogenase cytochrome b subunit: BRDCF_p110.
Pyruvate => (S)-2-Acetolactate. (S)-2-Acetolactate + CO2 <=> 2 Pyruvate (R00226, EC 2.2.1.6). Catalysed by acetolactate synthase I/II/III large subunit: ilvB (BRDCF_p647); acetolactate synthase I/III small subunit: ilvH (BRDCF_p648).
Pyruvate => Acetyl-CoA. 2 Reduced ferredoxin + Acetyl-CoA + CO2 + 2 H+ <=> 2 Oxidized ferredoxin + Pyruvate + CoA (R01196, EC 1.2.7.1, 1.2.7.11). Catalysed by 2-oxoglutarate/2-oxoacid ferredoxin oxidoreductase subunit alpha: korA (BRDCF_p1547), BRDCF_p995; 2-oxoglutarate/2-oxoacid ferredoxin oxidoreductase subunit beta: korB (BRDCF_p1548), BRDCF_p994; pyruvate-ferredoxin/flavodoxin oxidoreductase: nifJ (BRDCF_p347).
Butanoyl-CoA <=> Butanoylphosphate. Butanoyl-CoA + Orthophosphate <=> CoA + Butanoylphosphate (R01174, EC 2.3.1.19). Catalysed by phosphate butyryltransferase: ptb (BRDCF_p952).
Butanoyl-CoA => Crotonoyl-CoA. Butanoyl-CoA + FAD <=> FADH2 + Crotonoyl-CoA (R01175, EC 1.3.8.1). Catalysed by butyryl-CoA dehydrogenase: bcd (BRDCF_p446).
Butanoyl-CoA <=> Butanoic acid. Butanoyl-CoA + Acetate <=> Butanoic acid + Acetyl-CoA (R01179, EC 2.8.3.8). Catalysed by acetate CoA/acetoacetate CoA-transferase alpha subunit: ctfA; acetate CoA/acetoacetate CoA-transferase beta subunit: ctfB.
Butanoic acid <=> Butanoylphosphate. ATP + Butanoic acid <=> ADP + Butanoylphosphate (R01688, EC 2.7.2.7). Catalysed by butyrate kinase: buk1 (BRDCF_p953).
Crotonoyl-CoA <=> (S)-3-Hydroxybutanoyl-CoA. (S)-3-Hydroxybutanoyl-CoA <=> Crotonoyl-CoA + H2O (R03026, EC 4.2.1.150). Catalysed by short-chain-enoyl-CoA hydratase: crt (BRDCF_p1103).
(S)-3-Hydroxybutanoyl-CoA <=> Acetoacetyl-CoA. (S)-3-Hydroxybutanoyl-CoA + NADP+ <=> Acetoacetyl-CoA + NADPH + H+ (R01976, EC 1.1.1.157). Catalysed by 3-hydroxybutyryl-CoA dehydrogenase: hbd (BRDCF_p1104).
Glutaconyl-1-CoA => Crotonoyl-CoA. Glutaconyl-1-CoA <=> Crotonoyl-CoA + CO2 (R03028, EC 1.3.8.6, 7.2.4.5). Catalysed by carboxybiotin decarboxylase: gcdB (BRDCF_p1211); glutaconyl-CoA/methylmalonyl-CoA decarboxylase subunit gamma: bccA (BRDCF_p1210).

This pathway is Butanoate metabolism - Bacteroidales bacterium CF.
KEGG pathway bacc00650
Class: Metabolism > Carbohydrate metabolism
